Path2Models BMID000000141679: Biotin metabolism
Organism: Rickettsia massiliae (strain Mtu5)
10 reactions and 5 genes.
The model assigns no subsystems; reactions are grouped by the KEGG pathway of their KEGG reaction, so a group may be only a fragment of its pathway. Arrows are two-way because the pipeline did not curate directions.

1. Biotinyl-5'-AMP:apo-[carboxylase] ligase (AMP-forming), EC 6.3.4.10, 6.3.4.11, 6.3.4.15, 6.3.4.9
   H(+) + AMP + Holo-[carboxylase] <-> biotinyl-5'-AMP + Apo-[carboxylase]  (intracellular)
   Genes: RMA_0690

2. biotin:CoA ligase (AMP-forming), EC 6.2.1.11, 6.3.4.10, 6.3.4.11, 6.3.4.15, 6.3.4.9
   H(+) + ATP + biotin <-> diphosphate(3-) + biotinyl-5'-AMP  (intracellular)
   Genes: RMA_0690

3. 3-hydroxyglutaryl-[acp]-methyl-ester:NADP+ oxidoreductase, EC 1.1.1.100
   H(+) + NADPH + 3-Ketoglutaryl-[acp] methyl ester <-> NADP(+) + 3-Hydroxyglutaryl-[acp] methyl ester  (intracellular)
   Genes: RMA_1204

4. 3-hydroxyglutaryl-[acp]-methyl-ester hydro-lyase, EC 4.2.1.59
   H2O + Enoylglutaryl-[acp] methyl ester <-> 3-Hydroxyglutaryl-[acp] methyl ester  (intracellular)
   Genes: RMA_0007

5. glutaryl-[acp]-methyl-ester:NADP+ oxidoreductase, EC 1.3.1.10
   H(+) + NADPH + Enoylglutaryl-[acp] methyl ester <-> NADP(+) + Glutaryl-[acp] methyl ester  (intracellular)
   Genes: RMA_0512

6. glutaryl-[acp]-methyl-ester:malonyl-[acyl-carrier protein] C-acyltransferase (decarboxylating), EC 2.3.1.179, 2.3.1.41
   CO(2) + holo-[acyl-carrier protein] + 3-Ketopimeloyl-[acp] methyl ester <-> carboxyacetyl-[acyl-carrier protein] + Glutaryl-[acp] methyl ester  (intracellular)
   Genes: RMA_1206

7. malonyl-[acyl-carrier protein]-methyl-ester:malonyl-[acyl-carrier protein] C-acyltransferase, EC 2.3.1.179, 2.3.1.41
   CO(2) + holo-[acyl-carrier protein] + 3-Ketoglutaryl-[acp] methyl ester <-> carboxyacetyl-[acyl-carrier protein] + Malonyl-[acp] methyl ester  (intracellular)
   Genes: RMA_1206

8. 3-hydroxypimeloyl-[acp]-methyl-ester:NADP+ oxidoreductase, EC 1.1.1.100
   H(+) + NADPH + 3-Ketopimeloyl-[acp] methyl ester <-> NADP(+) + 3-Hydroxypimeloyl-[acp] methyl ester  (intracellular)
   Genes: RMA_1204

9. 3-hydroxypimeloyl-[acp]-methyl-ester hydro-lyase, EC 4.2.1.59
   H2O + Enoylpimeloyl-[acp] methyl ester <-> 3-Hydroxypimeloyl-[acp] methyl ester  (intracellular)
   Genes: RMA_0007

10. pimelyl-[acyl-carrier protein]-methyl-ester:NADP+ oxidoreductase, EC 1.3.1.10
   H(+) + NADPH + Enoylpimeloyl-[acp] methyl ester <-> Pimelyl-[acyl-carrier protein] methyl ester + NADP(+)  (intracellular)
   Genes: RMA_0512